# Enzyme classification > EC_5 isomerases > EC_5.1 racemase or epimerase

Organism: Ananas comosus
Source: MapMan bin assignment (PLAZA 5.0)

Genes assigned to this bin (3):
- Aco020658
- Aco024588
- Aco030288

Identifier: 50.5.1
Parent bin: Enzyme classification > EC_5 isomerases
